One subsystem of EMBL GEMs Ureaplasma diversum NCTC 246, a genome-scale metabolic model of Ureaplasma diversum NCTC 246: 4 reactions and 2 genes.
The model file names no subsystems; reactions are grouped by the subsystem or pathway that their identifiers have in BiGG, VMH, KEGG or MetaCyc, so a group may be only a fragment of its pathway.

reaction | equation | compartment | EC | gene rule | PMID
Aminopeptidase (pro-gly) | H2O + L-Prolinylglycine -> Glycine + L-Proline | cytosol | - | WP_038102501.1 | -
Ornithine Decarboxylase | H+ + Ornithine -> CO2 + Putrescine | cytosol | 4.1.1.17 | - | -
Putrescine Transaminase | 2-Oxoglutarate + Putrescine -> 4-Aminobutanal + L-Glutamate | cytosol | 2.6.1.82 | - | -
Aminobutyraldehyde dehydrogenase | 4-Aminobutanal + H2O + NAD+ -> 4-Aminobutanoate + 2 H+ + NADH | cytosol | 1.2.1.3 | WP_038102319.1 | -

Subsystem: Arginine and proline metabolism